Organism: Nonomuraea jiangxiensis. Proteins placed by automatic annotation (unreviewed entries).

Sub-pathway: (S)-dihydroorotate from bicarbonate
Step 1 of 3: carbamoyl-phosphate synthase (glutamine-hydrolyzing) (EC 6.3.5.5); glutaminase (EC 3.5.1.2). Genes: carA (SAMN05421869_104118, A0A1G8HBL4)
  hydrogencarbonate + L-glutamine + 2 ATP + H2O = carbamoyl phosphate + L-glutamate + 2 ADP + phosphate + 2 H(+) [RHEA:18633]
  L-glutamine + H2O = L-glutamate + NH4(+) [RHEA:15889]
Step 1 of 3: carbamoyl-phosphate synthase (glutamine-hydrolyzing) (EC 6.3.5.5); carbamoyl-phosphate synthase (ammonia) (EC 6.3.4.16). Genes: carB (SAMN05421869_104119, A0A1G8HBH6)
  hydrogencarbonate + L-glutamine + 2 ATP + H2O = carbamoyl phosphate + L-glutamate + 2 ADP + phosphate + 2 H(+) [RHEA:18633]
  hydrogencarbonate + NH4(+) + 2 ATP = carbamoyl phosphate + 2 ADP + phosphate + 2 H(+) [RHEA:18029]
Step 2 of 3: aspartate carbamoyltransferase (EC 2.1.3.2). Genes: pyrB (SAMN05421869_104116, A0A1G8HBK1)
  carbamoyl phosphate + L-aspartate = N-carbamoyl-L-aspartate + phosphate + H(+) [RHEA:20013]
Step 3 of 3: dihydroorotase (EC 3.5.2.3). Genes: pyrC (SAMN05421869_104117, A0A1G8HBE2)
  (S)-dihydroorotate + H2O = N-carbamoyl-L-aspartate + H(+) [RHEA:24296]

Sub-pathway: orotate from (S)-dihydroorotate (quinone route)
Step 1 of 1: dihydroorotate dehydrogenase (quinone) (EC 1.3.5.2). Genes: pyrD (SAMN05421869_110323, A0A1G8TY26)
  (S)-dihydroorotate + a quinone = orotate + a quinol [RHEA:30187]

Sub-pathway: UMP from orotate
Step 1 of 2: orotate phosphoribosyltransferase (EC 2.4.2.10). Genes: pyrE (SAMN05421869_12260, A0A1G9HDE1)
  orotidine 5'-phosphate + diphosphate = orotate + 5-phospho-alpha-D-ribose 1-diphosphate [RHEA:10380]
Step 2 of 2: orotidine-5'-phosphate decarboxylase (EC 4.1.1.23). Genes: pyrF (SAMN05421869_104122, A0A1G8HBX9), SAMN05421869_13824 (A0A1G9RAH0)
  orotidine 5'-phosphate + H(+) = UMP + CO2 [RHEA:11596]

Not placed at a step:
Member. Genes: pyrD (SAMN05421869_104121, A0A1G8HBU0)
  (S)-dihydroorotate + A = orotate + AH2 [RHEA:18073]

Pathway: UMP biosynthesis via de novo pathway (pyrimidine metabolism) in Nonomuraea jiangxiensis.
